5-phospho-alpha-D-ribose 1-diphosphate biosynthesis in Musca domestica

Class: Metabolic intermediate biosynthesis. Proteins placed by automatic annotation (unreviewed entries).

Sub-pathway: 5-phospho-alpha-D-ribose 1-diphosphate from D-ribose 5-phosphate (route I)
Step 1 of 1: ribose-phosphate diphosphokinase (EC 2.7.6.1). Genes: T1PAZ6, T1PD47
  D-ribose 5-phosphate + ATP = 5-phospho-alpha-D-ribose 1-diphosphate + AMP + H(+) [RHEA:15609]
